A KEGG organism pathway
Organism: Halocatena salina (Prokaryotes > Archaea > Methanobacteriota > Halocatena)
Derived from the reference map by orthology, which does not show that the pathway is active here.

Genes:
* MW046_09735: ArsA family ATPase [K01551; EC 7.3.2.7, 7.3.-.-]
* MW046_10405: TRC40/GET3/ArsA family transport-energizing ATPase [K01551; EC 7.3.2.7, 7.3.-.-]
* ffs (MW046_05640): signal recognition particle 4.5S RNA [K01983]
* secY (MW046_11345): preprotein translocase subunit SecY [K03076]
* MW046_01025: signal recognition particle protein Srp54 [K03106; EC 3.6.5.4]
* ftsY (MW046_09675): signal recognition particle-docking protein FtsY [K03110]
* MW046_07770: S26 family signal peptidase [K13280; EC 3.4.21.89]
* MW046_17140: signal peptidase I [K13280; EC 3.4.21.89]

The pathway described above: Protein export - Halocatena salina
KEGG pathway haad03060
Class: Genetic Information Processing > Folding, sorting and degradation
